L-threonine biosynthesis in Paraburkholderia eburnea

Class: Amino-acid biosynthesis. Proteins placed by automatic annotation (unreviewed entries).

Sub-pathway: L-threonine from L-aspartate
Step 1 of 5: aspartate kinase (EC 2.7.2.4). Genes: B0G62_103312 (A0A2S4MG75)
  L-aspartate + ATP = 4-phospho-L-aspartate + ADP [RHEA:23776]
Step 2 of 5: aspartate-semialdehyde dehydrogenase (EC 1.2.1.11). Genes: asd (B0G62_102294, A0A2S4MIW2)
  L-aspartate 4-semialdehyde + phosphate + NADP(+) = 4-phospho-L-aspartate + NADPH + H(+) [RHEA:24284]
Step 4 of 5: homoserine kinase (EC 2.7.1.39). Genes: thrB (B0G62_102335, A0A2S4MK32)
  L-homoserine + ATP = O-phospho-L-homoserine + ADP + H(+) [RHEA:13985]
Step 5 of 5: threonine synthase (EC 4.2.3.1). Genes: B0G62_111131 (A0A2S4M417)
  O-phospho-L-homoserine + H2O = L-threonine + phosphate [RHEA:10840]

Not placed at a step:
Other members. Genes: B0G62_111130 (A0A2S4M427)
